AGORA2 Enterobacter lignolyticus SCF1: Vitamin B12 metabolism
Organism: Enterobacter lignolyticus SCF1
32 reactions and 36 genes.

1. Cobinamide adenyltransferase (CBIAT), EC 2.5.1.17
   ATP + Cobinamide + proton <-> Adenosyl cobinamide + triphosphate(5-)  (cytosol)
   Genes: ENTCL_RS08600 or ENTCL_RS12530
   MetaNetX MNXR81868

2. Adenosyl cobinamide kinase (ADOCBIK), EC 2.7.1.156
   Adenosyl cobinamide + ATP -> Adenosyl cobinamide phosphate + ADP + proton  (cytosol)
   Genes: ENTCL_RS08870
   MetaNetX MNXR81559

3. Adenosyl cobinamide phosphate guanyltransferase (ACBIPGT), EC 2.7.1.156
   Adenosyl cobinamide phosphate + GTP + proton -> Adenosine-GDP-cobinamide + Diphosphate  (cytosol)
   Genes: 701347.4.1805_35.peg
   MetaNetX MNXR356

4. Adenosylcobalamin 5-phosphate synthase (ADOCBLS), EC 3.1.3.73
   Adenosine-GDP-cobinamide + N1-(alpha-D-ribosyl)-5,6-dimethylbenzimidazole -> Adenosylcobalamin + GMP + proton  (cytosol)
   Genes: 701347.4.1806_37.peg
   MetaNetX MNXR81563

5. Adenosyl cobinamide kinase (GTP) (ADOCBIK2), EC 2.7.1.156
   Adenosyl cobinamide + GTP -> Adenosyl cobinamide phosphate + GDP + proton  (cytosol)
   Genes: ENTCL_RS08870
   MetaNetX MNXR85460

6. NADH cobIIalamin oxidoreductase (CBL2D), EC 1.16.1.4
   2 Cob(I)alamin + proton + Nicotinamide adenine dinucleotide <-> 2 Cob(II)alamin + Nicotinamide adenine dinucleotide - reduced  (cytosol)
   Genes: ENTCL_RS08690
   MetaNetX MNXR84736

7. precorrin-3B C17-methyltransferase (CPC3MT), EC 2.1.1.131
   S-Adenosyl-L-methionine + cobalt-precorrin 3 -> S-Adenosyl-L-homocysteine + cobalt-precorrin 4  (cytosol)
   Genes: 701347.4.1795_9.peg or 701347.4.1796_9.peg
   MetaNetX MNXR68567

8. S adenosyl L methionine precorrin 1 C methyltransferase (P1CM)
   S-Adenosyl-L-methionine + Precorrin 1 <-> S-Adenosyl-L-homocysteine + dihydrosirohydrochlorin  (cytosol)
   Genes: ENTCL_RS04730 or ENTCL_RS01800 or ENTCL_RS08650 or ENTCL_RS08660
   MetaNetX MNXR6043

9. S adenosyl L methionine uroporphyrinogen III C methyltransferase (UPP3MT3)
   S-Adenosyl-L-methionine + Uroporphyrinogen III <-> S-Adenosyl-L-homocysteine + proton + Precorrin 1  (cytosol)
   Genes: ENTCL_RS04730 or ENTCL_RS01800 or ENTCL_RS08650 or ENTCL_RS08660
   MetaNetX MNXR5475

10. precorrin-2 C20-methyltransferase (PC20M), EC 2.1.1.130
   S-Adenosyl-L-methionine + dihydrosirohydrochlorin -> S-Adenosyl-L-homocysteine + proton + Precorrin 3 A  (cytosol)
   Genes: 701347.4.1799.peg
   MetaNetX MNXR4115

11. sirohydrochlorin dehydrogenase (NAD) (SHCHD2), EC 1.3.1.76, 2.1.1.107
   dihydrosirohydrochlorin + Nicotinamide adenine dinucleotide -> proton + Nicotinamide adenine dinucleotide - reduced + sirohydrochlorin  (cytosol)
   Genes: 701347.4.1762_2.peg or 701347.4.1764_1_2.peg or 701347.4.1764_1_2.peg or 701347.4.375_1_2.peg or 701347.4.375_1_2.peg or 701347.4.969_1_2.peg or 701347.4.969_1_2.peg
   MetaNetX MNXR69898

12. sirohydrochlorin cobaltochelatase, irreversible (SHCHCC2), EC 4.99.1.3
   Co2+ + sirohydrochlorin -> cobalt-precorrin 2 + proton  (cytosol)
   Genes: 701347.4.1798_3.peg
   MetaNetX MNXR85382

13. sirohydrochlorin ferrochelatase (SHCHF), EC 2.1.1.107, 1.3.1.76, 4.99.1.4
   Fe2+ + sirohydrochlorin -> 3 proton + Siroheme  (cytosol)
   Genes: ENTCL_RS08660 or ENTCL_RS08835 or ENTCL_RS01800 or ENTCL_RS04730
   MetaNetX MNXR69900

14. Precorrin-5 C1-methyltransferase, step 2 (CPC5MT2)
   S-Adenosyl-L-methionine + Cobalt-precorrin-5b -> S-Adenosyl-L-homocysteine + cobalt-precorrin 6  (cytosol)
   Genes: 701347.4.1791_13.peg
   MetaNetX MNXR71638

15. precorrin-6A reductase (CPC6R), EC 1.3.1.54
   cobalt-precorrin 6 + proton + Nicotinamide adenine dinucleotide phosphate - reduced -> cobalt-dihydro-precorrin 6 + Nicotinamide adenine dinucleotide phosphate  (cytosol)
   Genes: 701347.4.1797_15.peg
   MetaNetX MNXR82030

16. precorrin-6Y C5,15-methyltransferase (decarboxylating) (CPC6MT), EC 2.1.1.132
   2 S-Adenosyl-L-methionine + cobalt-dihydro-precorrin 6 -> 2 S-Adenosyl-L-homocysteine + Carbon dioxide + cobalt-precorrin 8 + proton  (cytosol)
   Genes: 701347.4.1792_21.peg
   MetaNetX MNXR71639

17. precorrin-8X methylmutase (CPC8MM), EC 5.4.1.2
   cobalt-precorrin 8 <-> Cobyrinate  (cytosol)
   Genes: 701347.4.1790_24.peg
   MetaNetX MNXR82041

18. Cob(II)yrinate a,c-diamide synthase (glutamine-hydrolysing) (CYRDAS), EC 6.3.1.-
   2 ATP + Cobyrinate + 2 L-glutamine + Water -> 2 ADP + Cob(II)yrinate a,c diamide + 2 L-glutamate + proton + Diphosphate  (cytosol)
   Genes: 701347.4.1788_27.peg
   MetaNetX MNXR82083

19. Oxygen Independent coproporphyrinogen-III oxidase (CPPPGO2), EC 1.3.99.22
   2 S-Adenosyl-L-methionine + Coproporphyrinogen III -> 2 Carbon dioxide + 2 5-Deoxyadenosine + 2 L-methionine + Protoporphyrinogen IX  (cytosol)
   Genes: ENTCL_RS22005
   MetaNetX MNXR1273

20. protoporphyrinogen oxidase (anaerobic) (PPPGO3), EC 1.3.3.4
   3 Fumarate + Protoporphyrinogen IX -> Protoporphyrin + 3 Succinate  (cytosol)
   Genes: ENTCL_RS20985
   MetaNetX MNXR69778

21. cob(I)yrinic acid a,c-diamide adenosyltransferase (CYRDAAT), EC 2.5.1.17
   ATP + Cob(I)yrinate a,c diamide + proton -> Adenosyl cobyrinate diamide + triphosphate(5-)  (cytosol)
   Genes: 701347.4.1751_29.peg or 701347.4.1773_30_31.peg or 701347.4.1773_30_31.peg or 701347.4.2564_29.peg
   MetaNetX MNXR82082

22. adenosylcobyric acid synthase (glutamine-hydrolysing) (ADCYRS), EC 6.3.5.10
   Adenosyl cobyrinate diamide + 4 ATP + 4 L-glutamine + 4 Water -> adenosyl-cobyric acid + 4 ADP + 4 L-glutamate + 4 proton + 4 hydrogenphosphate  (cytosol)
   Genes: 701347.4.1804.peg
   MetaNetX MNXR81554

23. adenosylcobinamide-phosphate synthase (ADCPS1), EC 6.3.1.10
   adenosyl-cobyric acid + 1-Aminopropan-2-ol + ATP -> Adenosyl cobinamide + ADP + proton + hydrogenphosphate  (cytosol)
   Genes: 701347.4.2730.peg
   MetaNetX MNXR81553

24. adenosylcobinamide-phosphate synthase (ADCPS2), EC 6.3.1.10
   adenosyl-cobyric acid + D-1-Aminopropan-2-ol O-phosphate + ATP -> Adenosyl cobinamide phosphate + ADP + proton + hydrogenphosphate  (cytosol)
   Genes: 701347.4.1789_33.peg
   MetaNetX MNXR469

25. precorrin-3B C17-methyltransferase (PC17M), EC 2.1.1.131
   S-Adenosyl-L-methionine + Precorrin 3B -> S-Adenosyl-L-homocysteine + 3 proton + Precorrin 4  (cytosol)
   Genes: 701347.4.1795_9.peg or 701347.4.1796_9.peg
   MetaNetX MNXR4114

26. precorrin-4 C11-methyltransferase (PC11M), EC 2.1.1.133
   S-Adenosyl-L-methionine + Precorrin 4 -> S-Adenosyl-L-homocysteine + proton + Precorrin 5  (cytosol)
   Genes: 701347.4.1794.peg
   MetaNetX MNXR4113

27. precorrin-6A reductase (PC6AR), EC 1.3.1.54
   proton + Nicotinamide adenine dinucleotide phosphate - reduced + Precorrin 6A -> Nicotinamide adenine dinucleotide phosphate + Precorrin 6B  (cytosol)
   Genes: 701347.4.1797_15.peg
   MetaNetX MNXR83575

28. precorrin-6Y C5,15-methyltransferase (decarboxylating) (PC6YM), EC 2.1.1.132
   2 S-Adenosyl-L-methionine + Precorrin 6B -> 2 S-Adenosyl-L-homocysteine + Carbon dioxide + 2 proton + Precorrin 8  (cytosol)
   Genes: 701347.4.1793_17.peg
   MetaNetX MNXR82040

29. precorrin-8X methylmutase (PC8XM), EC 5.4.1.2
   proton + Precorrin 8 -> Hydrogenobyrinate  (cytosol)
   Genes: 701347.4.1790_24.peg
   MetaNetX MNXR83577

30. Hydrogenobyrinate  <=> Hydrogenobyrinate a,c diamide (R05224), EC 6.3.5.9, 6.3.5.11
   2 ATP + 2 L-glutamine + Water + Hydrogenobyrinate -> 2 ADP + 2 L-glutamate + proton + Hydrogenobyrinate a,c diamide + Diphosphate  (cytosol)
   Genes: 701347.4.1788_27.peg
   MetaNetX MNXR69835

31. alpha-ribazole 5-phosphate phosphatase (RZ5PP), EC 3.1.3.-
   N1-(5-Phospho-alpha-D-ribosyl)-5,6-dimethylbenzimidazole + Water -> hydrogenphosphate + N1-(alpha-D-ribosyl)-5,6-dimethylbenzimidazole  (cytosol)
   Genes: ENTCL_RS08880
   MetaNetX MNXR4671

32. threonine-phosphate decarboxylase (THRPD), EC 4.1.1.81
   proton + L-Threonine O-3-phosphate -> D-1-Aminopropan-2-ol O-phosphate + Carbon dioxide  (cytosol)
   Genes: 701347.4.1763.peg
   MetaNetX MNXR5061

Genes: 701347.4.1805_35.peg, 701347.4.2730.peg, 701347.4.1789_33.peg, 701347.4.1804.peg, ENTCL_RS08870, 701347.4.1806_37.peg, ENTCL_RS08600, ENTCL_RS12530, ENTCL_RS08690, 701347.4.1795_9.peg, 701347.4.1796_9.peg, 701347.4.1791_13.peg, 701347.4.1792_21.peg, 701347.4.1797_15.peg, 701347.4.1790_24.peg, ENTCL_RS22005, 701347.4.1751_29.peg, 701347.4.1773_30_31.peg, 701347.4.2564_29.peg, 701347.4.1788_27.peg, ENTCL_RS04730, ENTCL_RS01800, ENTCL_RS08650, ENTCL_RS08660, 701347.4.1794.peg, 701347.4.1799.peg, 701347.4.1793_17.peg, ENTCL_RS20985, ENTCL_RS08880, 701347.4.1798_3.peg, 701347.4.1762_2.peg, 701347.4.1764_1_2.peg, 701347.4.375_1_2.peg, 701347.4.969_1_2.peg, ENTCL_RS08835, 701347.4.1763.peg